Organism: Flavobacterium psychrolimnae. Proteins placed by automatic annotation (unreviewed entries).

Member: UDP-glucose--hexose-1-phosphate uridylyltransferase (EC 2.7.7.12). Genes: DR980_11820 (A0A366AXN1)
  alpha-D-galactose 1-phosphate + UDP-alpha-D-glucose = alpha-D-glucose 1-phosphate + UDP-alpha-D-galactose [RHEA:13989]
Member: UDP-glucose 4-epimerase (EC 5.1.3.2). Genes: galE (DR980_07685, A0A366B2H2)
  UDP-alpha-D-glucose = UDP-alpha-D-galactose [RHEA:22168]

Pathway: galactose metabolism (carbohydrate metabolism) in Flavobacterium psychrolimnae.
